Menaquinone biosynthesis in Diaphorina citri

Class: Quinol/quinone metabolism. Proteins placed by automatic annotation (unreviewed entries).

Other members. Genes: LOC103523158 (A0A1S3DR03), LOC103525020 (A0A1S3DUR8)
